A KEGG organism pathway
Organism: Pseudomonas fakonensis (Prokaryotes > Bacteria > other Gammaproteobacteria > Pseudomonas)
Derived from the reference map by orthology, which does not show that the pathway is active here.

## Genes
* KSS94_02040: 3'-5' exonuclease [K02342; EC 2.7.7.7]
* dnaQ (KSS94_17905): DNA polymerase III subunit epsilon [K02342; EC 2.7.7.7]
* dnaE (KSS94_20885): DNA polymerase III subunit alpha [K02337; EC 2.7.7.7]
* dnaX (KSS94_18620): DNA polymerase III subunit gamma/tau [K02343; EC 2.7.7.7]
* KSS94_07815: DNA polymerase III subunit delta' [K02341; EC 2.7.7.7]
* holA (KSS94_03240): DNA polymerase III subunit delta [K02340; EC 2.7.7.7]
* KSS94_21815: DNA polymerase III subunit chi [K02339; EC 2.7.7.7]
* dnaN (KSS94_00010): DNA polymerase III subunit beta [K02338; EC 2.7.7.7]
* dnaB (KSS94_24185): replicative DNA helicase [K02314; EC 5.6.2.3]
* dnaG (KSS94_02235): DNA primase [K02316; EC 2.7.7.101]
* KSS94_02760: single-stranded DNA-binding protein [K03111]
* rnhA (KSS94_17910): ribonuclease HI [K03469; EC 3.1.26.4]
* rnhB (KSS94_20890): ribonuclease HII [K03470; EC 3.1.26.4]
* polA (KSS94_00375): DNA polymerase I [K02335; EC 2.7.7.7]
* ligB (KSS94_24700): NAD-dependent DNA ligase LigB [K01972; EC 6.5.1.2]
* ligA (KSS94_18750): NAD-dependent DNA ligase LigA [K01972; EC 6.5.1.2]

Name of this pathway: DNA replication - Pseudomonas fakonensis
KEGG pathway pfak03030
Class: Genetic Information Processing > Replication and repair
